One subsystem of EMBL GEMs Reichenbachiella agariperforans DSM 26134, a genome-scale metabolic model of Reichenbachiella agariperforans DSM 26134: 4 reactions and 3 genes.
The model file names no subsystems; reactions are grouped by the subsystem or pathway that their identifiers have in BiGG, VMH, KEGG or MetaCyc, so a group may be only a fragment of its pathway.

- DCMP + H+ + H2O <=> DUMP + Ammonium in the cytosol. DCMP deaminase (EC 3.5.4.12), encoded by WP_073119639.1.
- Cytidine + ITP => CMP + H+ + IDP in the cytosol. ITP:cytidine 5'-phosphotransferase (EC 2.7.1.48), encoded by WP_073125280.1.
- H+ + IDP + Phosphoenolpyruvate => ITP + Pyruvate in the cytosol. Pyruvate kinase(5) (EC 2.7.1.40), encoded by WP_073119566.1.
- ITP + Uridine => H+ + IDP + UMP in the cytosol. Uridine kinase (ITP:Uridine) (EC 2.7.1.48), encoded by WP_073125280.1.

Subsystem: Pyrimidine metabolism